Organism: Malus domestica. Proteins placed by automatic annotation (unreviewed entries).

Sub-pathway: 2-dehydro-3-deoxy-D-gluconate from pectin
Step 1 of 5: pectinesterase (EC 3.1.1.11). Genes: Q6QP65, A0A0B5W3U1, DVH24_037074 (A0A498HET0), DVH24_027720 (A0A498HEW0), DVH24_025375 (A0A498HNK5), DVH24_012910 (A0A498HP42), DVH24_025474 (A0A498HSV7), DVH24_016714 (A0A498HV60), DVH24_029362 (A0A498HZR5), DVH24_041283 (A0A498I9L7), DVH24_004740 (A0A498IBJ0), DVH24_040612 (A0A498IBU6), DVH24_036499 (A0A498IF01), DVH24_002458 (A0A498IH24), DVH24_036545 (A0A498IJA8), DVH24_027265 (A0A498ILZ5), DVH24_031938 (A0A498J860), DVH24_032580 (A0A498J8S9), DVH24_033564 (A0A498JAD1), DVH24_013755 (A0A498JBJ9), DVH24_020216 (A0A498JBK3), DVH24_024594 (A0A498JH78), DVH24_008026 (A0A498JKF7), DVH24_024897 (A0A498JMZ9), DVH24_035926 (A0A498JND3), DVH24_015148 (A0A498K0V0), DVH24_000918 (A0A498K309), DVH24_000719 (A0A498K3F6), DVH24_000909 (A0A498K3Z7), DVH24_015351 (A0A498K9C1), DVH24_006343 (A0A498KCJ8), DVH24_025995 (A0A498KFC9), DVH24_018263 (A0A498KG98), DVH24_005262 (A0A498KH41), DVH24_026154 (A0A498KH48), DVH24_018036 (A0A498KHV4), DVH24_026152 (A0A498KHY3), DVH24_018266 (A0A498KII1), DVH24_018295 (A0A498KLN7), DVH24_022409 (A0A498KRB7), DVH24_022766 (A0A498KSH8), DVH24_015818 (A0A498KUF8), DVH24_028467 (A0A498KWI8)
  [(1->4)-alpha-D-galacturonosyl methyl ester](n) + n H2O = [(1->4)-alpha-D-galacturonosyl](n) + n methanol + n H(+) [RHEA:22380]

Not placed at a step:
Other members. Genes: Q6U7H9, DVH24_027721 (A0A498HBF2), DVH24_027934 (A0A498HEN7), DVH24_007574 (A0A498HFR7), DVH24_007136 (A0A498HGM8), DVH24_030674 (A0A498HGT9), DVH24_037146 (A0A498HHJ5), DVH24_007576 (A0A498HHW1), DVH24_007578 (A0A498HK94), DVH24_033738 (A0A498HN97), DVH24_025258 (A0A498HQP5), DVH24_018718 (A0A498HR81), DVH24_029583 (A0A498HY05), DVH24_030208 (A0A498I0T9), DVH24_023830 (A0A498I1X1), DVH24_039717 (A0A498I2G8), DVH24_040955 (A0A498I7T6), DVH24_002005 (A0A498I925), DVH24_041363 (A0A498I9U5), DVH24_004522 (A0A498IA31), DVH24_040322 (A0A498IB29), DVH24_040744 (A0A498IC60), DVH24_041361 (A0A498IDP2), DVH24_004708 (A0A498IF40), DVH24_027264 (A0A498IQE5), DVH24_016944 (A0A498IX77), DVH24_017176 (A0A498IXD7), DVH24_028654 (A0A498IYD8), DVH24_000528 (A0A498IZR8), DVH24_034687 (A0A498IZV2), DVH24_031673 (A0A498J2B6), DVH24_042423 (A0A498J2X4), DVH24_031872 (A0A498J4B3), DVH24_042422 (A0A498J4F9), DVH24_000532 (A0A498J4Z4), DVH24_024482 (A0A498JGJ1), DVH24_008833 (A0A498JK75), DVH24_023886 (A0A498JKQ0), DVH24_023925 (A0A498JLP3), DVH24_008647 (A0A498JMP7), DVH24_009220 (A0A498JNW1), DVH24_009566 (A0A498JSD0), DVH24_011742 (A0A498JWU0), DVH24_010436 (A0A498JY68), DVH24_000917 (A0A498K4U5), DVH24_004011 (A0A498K533), DVH24_000906 (A0A498K5R6), DVH24_001437 (A0A498K687), DVH24_006344 (A0A498KCK6), DVH24_018292 (A0A498KD31), DVH24_018293 (A0A498KGC8), DVH24_005302 (A0A498KH88), DVH24_022724 (A0A498KK83), DVH24_022809 (A0A498KSJ8), DVH24_034242 (A0A498KVR5), DVH24_023167 (A0A498KVR6)

Pathway: pectin degradation (glycan metabolism) in Malus domestica.
